Organism: Colletotrichum orchidophilum. Proteins placed by automatic annotation (unreviewed entries).

Sub-pathway: sulfite from sulfate
Step 1 of 3: sulfate adenylyltransferase (EC 2.7.7.4); adenylyl-sulfate kinase (EC 2.7.1.25). Genes: MET3 (CORC01_01397, A0A1G4BPJ9)
  sulfate + ATP + H(+) = adenosine 5'-phosphosulfate + diphosphate [RHEA:18133]
  adenosine 5'-phosphosulfate + ATP = 3'-phosphoadenylyl sulfate + ADP + H(+) [RHEA:24152]
Step 2 of 3: adenylyl-sulfate kinase (EC 2.7.1.25). Genes: CORC01_00191 (A0A1G4BSE6)
  adenosine 5'-phosphosulfate + ATP = 3'-phosphoadenylyl sulfate + ADP + H(+) [RHEA:24152]

Pathway: hydrogen sulfide biosynthesis (sulfur metabolism) in Colletotrichum orchidophilum.
